cdh5
Organism: Danio rerio
Protein name: Cadherin-5

Ligands in cell-cell communication lists:
1. angptl4: listed by ConnectomeDB2025; inferred from the human pair; PMID 21841165
2. fgb: listed by ConnectomeDB2025; inferred from the human pair; PMID 19413351